# Sarcosine Oncometabolite Pathway (SMP0108762, PW109805)

Organism: Mus musculus
Category: Metabolite Pathway / Disease
Propagated by homology from PW002387

## Description
Sarcosine is a compound derived from the amino acid glycine and is involved in both its synthesis and degradation, and is an intermediate in the metabolism of choline to glycine. In cases of prostate cancer, the cancer cells seem to produce higher levels of sarcosine. Elevated levels of sarcosine found in the urine of patients with prostate cancer, and it has been suggested that these elevated levels are responsible for the development of the cancer. This pathway begins with choline’s transport into the mitochondrial matrix via xolute carrier family protein 44 A1 and the choline transporter-like protein 2. Once in the matrix, choline is oxidized to betaine aldehyde by choline dehydrogenase, and in the process reduces an acceptor. Betaine aldehyde is then converted to betaine by the addition of a water molecule by alpha-aminoadipic semialdehyde dehydrogenase. Following this, betaine is transported out of the mitochondria by an unknown transporter, where it then reacts with homocysteine to form dimethylglycine and L-methionine in a reaction catalyzed by betaine-homocysteine S-methyltransferase 1. The dimethylglycine is then transported back into the mitochondrial matrix by another unknown transporter, where it can react with tetrahydrofolate to form sarcosine and 5-methyltetrahydrofolic acid in a reaction catalyzed by dimethylglycine dehydrogenase. In at least some cases of prostate cancer cells, the SARDH gene is mutated, which encodes the sarcosine dehydrogenase protein. This can lead to an increase of sarcosine in the cells, as sarcosine dehydrogenase typically converts sarcosine to glycine, which is then converted to and from L-serine by serine hydroxymethyltransferase. With a non-functional or less functional enzyme, sarcosine levels will be increased, and serine and glycine levels will be reduced. A separate set of reactions outside of the mitochondria begins with the L-methionine produced by betaine—homocysteine S-methyltransferase 1, which is then converted to S-adenosylmethionine by a complex consisting of S-adenosylmethionine synthase and methionine adenosyltransferase. S-adenosylmethionine then reacts with glycine reversibly to form S-adenosylhomocysteine, as well as sarcosine. The expression of the gene encoding glycine N-methyltransferase, GNMT, can also be elevated in cancer tissues, leading to an increased concentration of sarcosine outside of the mitochondria as well.

## Proteins
Pyruvate dehydrogenase phosphatase regulatory subunit, mitochondrial (Pdpr, Q7TSQ8); S-adenosylmethionine synthase isoform type-2 (Mat2a, Q3THS6); Succinate-semialdehyde dehydrogenase, mitochondrial (Aldh5a1, Q8BWF0); Methionine adenosyltransferase 2 subunit beta (Mat2b, Q99LB6); Methionine synthase (Mtr, A6H5Y3); Serine hydroxymethyltransferase, cytosolic (Shmt1, P50431); S-methylmethionine--homocysteine S-methyltransferase BHMT2 (Bhmt2, Q91WS4); Choline dehydrogenase, mitochondrial (Chdh, Q8BJ64)

## Metabolites
5,10-Methylene-THF; 5-Methyltetrahydrofolic acid; Acceptor; Adenosine triphosphate; Choline; Dimethylglycine; Glycine; Homocysteine; L-Methionine; L-Serine; NAD; NADH; Phosphate; Pyrophosphate; Reduced acceptor; S-Adenosylhomocysteine; S-Adenosylmethionine; Sarcosine; Tetrahydrofolate; Tetrahydrofolic acid; Water; Betaine; Betaine aldehyde

## Reactions and transport
1. Transport: Choline => Choline [Mitochondrion]; transporter: solute carrier family 44
2. Acceptor + Choline => Reduced acceptor + Betaine aldehyde; catalyst: Choline dehydrogenase, mitochondrial (Chdh); EC 1.1.99.1
3. Water + NAD + Betaine aldehyde => Betaine + NADH; catalyst: Alpha-aminoadipic semialdehyde dehydrogenase (Aldh5a1)
4. Transport: Betaine [Mitochondrion] => Betaine
5. Betaine + Homocysteine => Dimethylglycine + L-Methionine; catalyst: Betaine--homocysteine S-methyltransferase 1 (Bhmt2); EC 2.1.1.5
6. Transport: Dimethylglycine => Dimethylglycine [Mitochondrion]
7. Dimethylglycine + Tetrahydrofolate => Sarcosine + 5-Methyltetrahydrofolic acid; catalyst: Pyruvate dehydrogenase phosphatase regulatory subunit, mitochondrial (Pdpr)
8. Sarcosine + Tetrahydrofolate => 5-Methyltetrahydrofolic acid + Glycine; catalyst: Pyruvate dehydrogenase phosphatase regulatory subunit, mitochondrial (Pdpr)
9. Homocysteine + 5-Methyltetrahydrofolic acid => Tetrahydrofolic acid + L-Methionine; catalyst: Methionine synthase (Mtr); EC 2.1.1.13
10. Tetrahydrofolic acid + L-Serine <=> 5,10-Methylene-THF + Water + Glycine; catalyst: Serine hydroxymethyltransferase, cytosolic (Shmt1); EC 2.1.2.1
11. Water + L-Methionine + Adenosine triphosphate => Pyrophosphate + Phosphate + S-Adenosylmethionine; catalyst: S-adenosylmethionine synthase (Mat2b, Mat2a); EC 2.5.1.6
12. Sarcosine + S-Adenosylhomocysteine <=> Glycine + S-Adenosylmethionine; EC 2.1.1.20
13. Tetrahydrofolate + L-Serine <=> 5-Methyltetrahydrofolic acid + Glycine; EC 2.1.2.1

## References
PMID 23633921, PMID 16141072, PMID 15489334, PMID 21183079